Transport, Inner Membrane in Pantoea conspicua
Subsystem of Pantoea_conspicua (RamanLab/Metabolic-Modelling-of-the-ISS-Microbiome), a genome-scale metabolic model of Pantoea conspicua. It holds 32 reactions and 46 genes.
The model file names no subsystems; reactions are grouped by the subsystem or pathway that their identifiers have in BiGG, VMH, KEGG or MetaCyc, so a group may be only a fragment of its pathway.

reaction | equation | compartment | EC | gene rule | PMID
glycine transport in/out via proton symport | Glycine [extracellular space] + H+ [extracellular space] <-> Glycine [cytosol] + H+ [cytosol] | several | 2.A.3.1.- | HA41_RS17445 | -
Cob(1)alamin transport via ABC system | H2O [cytosol] + ATP [cytosol] + Cbl [extracellular space] -> ADP [cytosol] + Phosphate [cytosol] + H+ [cytosol] + Cbl [cytosol] | several | 3.6.3.33 | HA41_RS05700 | -
D-fructose transport via PEP:Pyr PTS | Phosphoenolpyruvate [cytosol] + D-Fructose [extracellular space] <-> Pyruvate [cytosol] + D-fructose-1-phosphate [cytosol] | several | - | HA41_RS13300 and HA41_RS16480 | -
N-Acetyl-D-glucosamine transport via PEP:Pyr PTS | Phosphoenolpyruvate [cytosol] + N-Acetyl-D-glucosamine [extracellular space] <-> Pyruvate [cytosol] + N-Acetyl-D-glucosamine 6-phosphate [cytosol] | several | - | HA41_RS03760 and HA41_RS13300 | -
arbutin transport via PEP:Pyr PTS | Phosphoenolpyruvate [cytosol] + Ursin [extracellular space] <-> Pyruvate [cytosol] + Arbutin-6P [cytosol] | several | - | HA41_RS13300 | -
D-mannose transport via PEP:Pyr PTS | Phosphoenolpyruvate [cytosol] + D-Mannose [extracellular space] <-> Pyruvate [cytosol] + D-mannose-6-phosphate [cytosol] | several | - | HA41_RS05720 or (HA41_RS05715 and HA41_RS13300) | -
D-glucose transport via PEP:Pyr PTS | D-Glucose [extracellular space] + Phosphoenolpyruvate [cytosol] <-> Pyruvate [cytosol] + D-glucose-6-phosphate [cytosol] | several | - | HA41_RS13295 or (HA41_RS13295 and HA41_RS13300) or (HA41_RS15635 and HA41_RS02640) | -
cellobiose transport via PEP:Pyr PTS | Phosphoenolpyruvate [cytosol] + CELB [extracellular space] <-> Pyruvate [cytosol] + cellobiose 6-phoshate [cytosol] | several | - | (HA41_RS11565 and HA41_RS11570 and HA41_RS18255 and HA41_RS18245) or (HA41_RS18260 and HA41_RS11580) | -
ATP phosphohydrolase (glycerol-3-phosphate-importing) | H2O [cytosol] + ATP [cytosol] + Glycerol-3-phosphate [extracellular space] -> ADP [cytosol] + Phosphate [cytosol] + H+ [cytosol] + Glycerol-3-phosphate [cytosol] | several | 3.6.3.20 | HA41_RS15095 or HA41_RS15100 or HA41_RS15105 | -
L-arabinose transport via proton symport | H+ [extracellular space] + L-Arabinose [extracellular space] <-> H+ [cytosol] + L-Arabinose [cytosol] | several | - | HA41_RS15510 | -
D-gluconate transport via proton symport, reversible | H+ [extracellular space] + GLCN [extracellular space] <-> H+ [cytosol] + GLCN [cytosol] | several | - | HA41_RS03510 | -
arginine/ornithine antiporter | L-Arginine [extracellular space] + Ornithine [cytosol] <-> L-Arginine [cytosol] + Ornithine [extracellular space] | several | - | HA41_RS02875 | -
NMN permease | Nicotinamide ribonucleotide [extracellular space] <-> Nicotinamide ribonucleotide [cytosol] | several | - | HA41_RS02505 | -
nonpolar-amino-acid-transporting ATPase | H2O [cytosol] + ATP [cytosol] + L-Methionine [extracellular space] -> ADP [cytosol] + Phosphate [cytosol] + L-Methionine [cytosol] + H+ [cytosol] | several | 3.6.3.22 | HA41_RS12090 and HA41_RS12085 and HA41_RS00870 and HA41_RS00860 and HA41_RS00835 and HA41_RS00845 | -
D-methionine transport via ABC system | H2O [cytosol] + ATP [cytosol] + D-Methionine [extracellular space] -> ADP [cytosol] + Phosphate [cytosol] + H+ [cytosol] + D-Methionine [cytosol] | several | 7.4.2.j | HA41_RS12090 and HA41_RS12085 and HA41_RS00870 and HA41_RS00860 and HA41_RS00835 and HA41_RS00845 | -
putrescine transport via ABC system | H2O [cytosol] + ATP [cytosol] + Putrescine [extracellular space] -> ADP [cytosol] + Phosphate [cytosol] + H+ [cytosol] + Putrescine [cytosol] | several | 3.6.3.31 | HA41_RS01860 and HA41_RS01855 and HA41_RS01850 | -
D-glucuronate transport via proton symport, reversible | H+ [extracellular space] + Glucuronate [extracellular space] <-> H+ [cytosol] + Glucuronate [cytosol] | several | 2.A.1.14.- | HA41_RS10305 | -
Xanthine ion-coupled transport | H+ [extracellular space] + XAN [extracellular space] <-> H+ [cytosol] + XAN [cytosol] | several | 2.A.40.-.- | HA41_RS00025 and HA41_RS12425 | -
allantoin transport in via proton symport | H+ [extracellular space] + Allantoin [extracellular space] <-> H+ [cytosol] + Allantoin [cytosol] | several | - | HA41_RS08640 and HA41_RS18670 and HA41_RS17850 | -
3-phenylpropionate transport via proton symport, reversible | H+ [extracellular space] + Phenylpropanoate [extracellular space] <-> H+ [cytosol] + Phenylpropanoate [cytosol] | several | - | HA41_RS04455 | -
ATP phosphohydrolase (disaccharide-importing) | H2O [cytosol] + ATP [cytosol] + Amylotriose [extracellular space] -> ADP [cytosol] + Phosphate [cytosol] + H+ [cytosol] + Amylotriose [cytosol] | several | 3.6.3.18 | HA41_RS00910 or HA41_RS00905 | -
D-galacturonate transport via proton symport, reversible | H+ [extracellular space] + D-Galacturonate [extracellular space] <-> H+ [cytosol] + D-Galacturonate [cytosol] | several | 2.A.1.14.- | HA41_RS10305 | -
D-galactose transport in via proton symport | H+ [extracellular space] + Galactose [extracellular space] <-> H+ [cytosol] + Galactose [cytosol] | several | - | HA41_RS15510 | -
D-galactonate transport via proton symport, reversible | H+ [extracellular space] + D-Galactonate [extracellular space] <-> H+ [cytosol] + D-Galactonate [cytosol] | several | - | HA41_RS06300 | -
Maltose-ABC transport | H2O [cytosol] + ATP [cytosol] + Maltose [extracellular space] -> ADP [cytosol] + Phosphate [cytosol] + H+ [cytosol] + Maltose [cytosol] | several | 3.6.3.19, 3.6.3.18 | HA41_RS00910 or HA41_RS00905 | -
manganese transport in via proton symport | Mn2+ [extracellular space] + H+ [extracellular space] -> Mn2+ [cytosol] + H+ [cytosol] | several | 2.A.55.-.- | HA41_RS12110 | -
Transport of a-ketoglutarate, extracellular | 2-Oxoglutarate [extracellular space] + H+ [extracellular space] <-> 2-Oxoglutarate [cytosol] + H+ [cytosol] | several | 2.A.1.6.- | HA41_RS18990 | -
maltohexaose transport via ABC system | H2O [cytosol] + ATP [cytosol] + Maltohexaose [extracellular space] -> ADP [cytosol] + Phosphate [cytosol] + H+ [cytosol] + Maltohexaose [cytosol] | several | - | HA41_RS00910 or HA41_RS00905 | -
L-rhamnose transport via proton symport | H+ [extracellular space] + L-Rhamnose [extracellular space] <-> H+ [cytosol] + L-Rhamnose [cytosol] | several | - | HA41_RS02990 | -
thiamine transport via ABC system | H2O [cytosol] + ATP [cytosol] + Thiamin [extracellular space] -> ADP [cytosol] + Phosphate [cytosol] + H+ [cytosol] + Thiamin [cytosol] | several | 7.6.2.p | HA41_RS01355 | -
CO2 transporter via diffusion | CO2 [extracellular space] <-> CO2 [cytosol] | several | - | - | -
Branched chain amino acid:H+ symporter (Leucine) | L-Leucine [extracellular space] + H+ [extracellular space] -> L-Leucine [cytosol] + H+ [cytosol] | several | - | - | -

Genes: HA41_RS17445, HA41_RS05700, HA41_RS13300, HA41_RS16480, HA41_RS15095, HA41_RS15100, HA41_RS15105, HA41_RS15510, HA41_RS03510, HA41_RS02875, HA41_RS02505, HA41_RS12090, HA41_RS12085, HA41_RS00870, HA41_RS00860, HA41_RS00835, HA41_RS00845, HA41_RS03760, HA41_RS01860, HA41_RS01855, HA41_RS01850, HA41_RS10305, HA41_RS00025, HA41_RS12425, HA41_RS08640, HA41_RS18670, HA41_RS17850, HA41_RS04455, HA41_RS00910, HA41_RS00905, HA41_RS06300, HA41_RS05720, HA41_RS05715, HA41_RS12110, HA41_RS18990, HA41_RS13295, HA41_RS15635, HA41_RS02640, HA41_RS02990, HA41_RS01355, HA41_RS11565, HA41_RS11570, HA41_RS18255, HA41_RS18245, HA41_RS18260, HA41_RS11580